Organism: Anaerococcus octavius. Proteins placed by automatic annotation (unreviewed entries).

Sub-pathway: LL-2,6-diaminopimelate from (S)-tetrahydrodipicolinate (succinylase route)
Step 3 of 3: succinyl-diaminopimelate desuccinylase (EC 3.5.1.18). Genes: CYJ34_07680 (A0A2I1M6A0)
  N-succinyl-(2S,6S)-2,6-diaminopimelate + H2O = (2S,6S)-2,6-diaminopimelate + succinate [RHEA:22608]

Pathway: L-lysine biosynthesis via DAP pathway (amino-acid biosynthesis) in Anaerococcus octavius.
